L-tryptophan degradation via kynurenine pathway in Amycolatopsis acidicola

Class: Amino-acid degradation. Proteins placed by automatic annotation (unreviewed entries).

Sub-pathway: L-kynurenine from L-tryptophan
Step 1 of 2: tryptophan 2,3-dioxygenase (EC 1.13.11.11). Genes: kynA (FPZ12_004365, A0A5N0VKP5)
  L-tryptophan + O2 = N-formyl-L-kynurenine [RHEA:24536]
